UMP biosynthesis via de novo pathway in Janthinobacterium violaceinigrum

Class: Pyrimidine metabolism. Proteins placed by automatic annotation (unreviewed entries).

Sub-pathway: (S)-dihydroorotate from bicarbonate
Step 1 of 3: carbamoyl-phosphate synthase (glutamine-hydrolyzing) (EC 6.3.5.5); glutaminase (EC 3.5.1.2). Genes: carA (GCN75_27670, A0A6I1I0X8)
  hydrogencarbonate + L-glutamine + 2 ATP + H2O = carbamoyl phosphate + L-glutamate + 2 ADP + phosphate + 2 H(+) [RHEA:18633]
  L-glutamine + H2O = L-glutamate + NH4(+) [RHEA:15889]
Step 1 of 3: carbamoyl-phosphate synthase (glutamine-hydrolyzing) (EC 6.3.5.5); carbamoyl-phosphate synthase (ammonia) (EC 6.3.4.16). Genes: carB (GCN75_27665, A0A6I1HKE9)
  hydrogencarbonate + L-glutamine + 2 ATP + H2O = carbamoyl phosphate + L-glutamate + 2 ADP + phosphate + 2 H(+) [RHEA:18633]
  hydrogencarbonate + NH4(+) + 2 ATP = carbamoyl phosphate + 2 ADP + phosphate + 2 H(+) [RHEA:18029]
Step 2 of 3: aspartate carbamoyltransferase (EC 2.1.3.2). Genes: pyrB (GCN75_17810, A0A6I1I0T7)
  carbamoyl phosphate + L-aspartate = N-carbamoyl-L-aspartate + phosphate + H(+) [RHEA:20013]
Step 3 of 3: dihydroorotase (EC 3.5.2.3). Genes: pyrC (GCN75_08740, A0A6I1IAH8)
  (S)-dihydroorotate + H2O = N-carbamoyl-L-aspartate + H(+) [RHEA:24296]

Sub-pathway: orotate from (S)-dihydroorotate (quinone route)
Step 1 of 1: dihydroorotate dehydrogenase (quinone) (EC 1.3.5.2). Genes: pyrD (GCN75_15985, A0A6I1I011)
  (S)-dihydroorotate + a quinone = orotate + a quinol [RHEA:30187]

Sub-pathway: UMP from orotate
Step 1 of 2: orotate phosphoribosyltransferase (EC 2.4.2.10). Genes: pyrE (GCN75_19665, A0A6I1I849)
  orotidine 5'-phosphate + diphosphate = orotate + 5-phospho-alpha-D-ribose 1-diphosphate [RHEA:10380]
Step 2 of 2: orotidine-5'-phosphate decarboxylase (EC 4.1.1.23). Genes: pyrF (GCN75_17310, A0A6I1I126)
  orotidine 5'-phosphate + H(+) = UMP + CO2 [RHEA:11596]
